A KEGG organism pathway
Organism: Brevibacterium koreense (Prokaryotes > Bacteria > Actinomycetota > Brevibacterium)
Derived from the reference map by orthology, which does not show that the pathway is active here.

Reactions
* 1-Acyl-sn-glycerol 3-phosphate => Phosphatidate. Phosphatidate + CoA <=> 1-Acyl-sn-glycerol 3-phosphate + Acyl-CoA (R02241, EC 2.3.1.51). Catalysed by 1-acyl-sn-glycerol-3-phosphate acyltransferase: AAFP32_08135.
* sn-Glycerol 3-phosphate => Glycerol. sn-Glycerol 3-phosphate + H2O <=> Glycerol + Orthophosphate (R00841, EC 3.1.3.21). Catalysed by glycerol-1-phosphatase: AAFP32_09980.
* Glycerol => sn-Glycerol 3-phosphate. ATP + Glycerol <=> ADP + sn-Glycerol 3-phosphate (R00847, EC 2.7.1.30). Catalysed by glycerol kinase: glpK (AAFP32_04250).
* D-Glyceraldehyde <=> D-Glycerate. D-Glyceraldehyde + NAD+ + H2O <=> D-Glycerate + NADH + H+ (R01752, EC 1.2.1.3). Catalysed by aldehyde dehydrogenase (NAD+): AAFP32_02585, AAFP32_13755.
* D-Glycerate => 2-Phospho-D-glycerate. D-Glycerate + ATP <=> 2-Phospho-D-glycerate + ADP (R08572, EC 2.7.1.165). Catalysed by glycerate 2-kinase: AAFP32_03265.
* Glycerol <=> D-Glyceraldehyde. Glycerol + NADP+ <=> D-Glyceraldehyde + NADPH + H+ (R01041, EC 1.1.1.2). Catalysed by alcohol dehydrogenase (NADP+): AAFP32_00055.

The pathway described above: Glycerolipid metabolism - Brevibacterium koreense
KEGG pathway bkr00561
Class: Metabolism > Lipid metabolism
